Organism: Cupriavidus alkaliphilus. Proteins placed by automatic annotation (unreviewed entries).

Sub-pathway: 1,4-dihydroxy-2-naphthoate from chorismate
Step 6 of 7: 1,4-dihydroxy-2-naphthoyl-CoA synthase (EC 4.1.3.36). Genes: menB (FHX61_002322, A0A7W4VAJ4)
  2-succinylbenzoyl-CoA + H(+) = 1,4-dihydroxy-2-naphthoyl-CoA + H2O [RHEA:26562]

Pathway: 1,4-dihydroxy-2-naphthoate biosynthesis (quinol/quinone metabolism) in Cupriavidus alkaliphilus.
